PHAs Metabolism in Paraburkholderia caryophylli Ballard 720
Subsystem of EMBL GEMs Paraburkholderia caryophylli Ballard 720, a genome-scale metabolic model of Paraburkholderia caryophylli Ballard 720. It holds 24 reactions and 3 genes.
The model file names no subsystems; reactions are grouped by the subsystem or pathway that their identifiers have in BiGG, VMH, KEGG or MetaCyc, so a group may be only a fragment of its pathway.

1. 3 Hydroxyacyl ACPCoA Transacylase (3HAACOAT100)
   (R)-3-Hydroxydecanoyl-[acyl-carrier protein] + CoA <-> Acyl carrier protein + (R)-Hydroxydecanoyl-CoA  (cytosol)

2. 3 Hydroxyacyl ACPCoA Transacylase (3HAACOAT120)
   (R)-3-Hydroxydodecanoyl-[acyl-carrier protein] + CoA <-> Acyl carrier protein + (R)-3-Hydroxydodecanoyl-CoA  (cytosol)

3. 3 Hydroxyacyl ACPCoA Transacylase (3HAACOAT140)
   (R)-3-Hydroxytetradecanoyl-[acyl-carrier protein] + CoA <-> Acyl carrier protein + (R)-3-hydroxytetradecanoyl-coa  (cytosol)

4. 3 Hydroxyacyl ACPCoA Transacylase (3HAACOAT60)
   (R)-3-Hydroxyhexanoyl-[acyl-carrier protein] + CoA <-> Acyl carrier protein + (R)-Hydroxyhexanoyl-CoA  (cytosol)

5. 3 Hydroxyacyl ACPCoA Transacylase (3HAACOAT80)
   (R)-3-Hydroxyoctanoyl-[acyl-carrier protein] + CoA <-> Acyl carrier protein + (R)-Hydroxyoctanoyl-CoA  (cytosol)

6. PHAPC80
   (R)-Hydroxyoctanoyl-CoA + Medium-chain length Polyhydroxyalkanoate growing. -> CoA + C8:0-Medium-chain length Polyhydroxyalkanoate.  (cytosol)
   Genes: phaC [WP_085229219_1]

7. DPHAPC80
   CoA + C8:0-Medium-chain length Polyhydroxyalkanoate. -> (R)-Hydroxyoctanoyl-CoA + Medium-chain length Polyhydroxyalkanoate growing.  (cytosol)
   Genes: WP_085229091.1

8. 3R  3 Hydroxyacyl CoANADP oxidoreductase (RHACOAR80), EC 1.1.1.36
   3-Oxooctanoyl-CoA + H+ + NADPH <-> NADP+ + (R)-Hydroxyoctanoyl-CoA  (cytosol)
   Genes: fabG [WP_085226627_1]

9. PHAPC100
   (R)-Hydroxydecanoyl-CoA + Medium-chain length Polyhydroxyalkanoate growing. -> CoA + C10:0-Medium-chain length Polyhydroxyalkanoate.  (cytosol)
   Genes: phaC [WP_085229219_1]

10. DPHAPC100
   CoA + C10:0-Medium-chain length Polyhydroxyalkanoate. -> (R)-Hydroxydecanoyl-CoA + Medium-chain length Polyhydroxyalkanoate growing.  (cytosol)
   Genes: WP_085229091.1

11. 3R  3 Hydroxyacyl CoANADP oxidoreductase (RHACOAR100), EC 1.1.1.36
   3-Oxodecanoyl-CoA + H+ + NADPH <-> NADP+ + (R)-Hydroxydecanoyl-CoA  (cytosol)
   Genes: fabG [WP_085226627_1]

12. PHAPC120
   (R)-3-Hydroxydodecanoyl-CoA + Medium-chain length Polyhydroxyalkanoate growing. -> CoA + C12:0-Medium-chain length Polyhydroxyalkanoate.  (cytosol)
   Genes: phaC [WP_085229219_1]

13. DPHAPC120
   CoA + C12:0-Medium-chain length Polyhydroxyalkanoate. -> (R)-3-Hydroxydodecanoyl-CoA + Medium-chain length Polyhydroxyalkanoate growing.  (cytosol)
   Genes: WP_085229091.1

14. R  Hydroxyacyl CoANADP oxidoreductase (RHACOAR120)
   3-Oxododecanoyl-CoA + H+ + NADPH <-> NADP+ + (R)-3-Hydroxydodecanoyl-CoA  (cytosol)
   Genes: fabG [WP_085226627_1]

15. PHAPC121
   (R)-Hydroxydodecanoyl-5-en-CoA + Medium-chain length Polyhydroxyalkanoate growing. -> CoA + C12:1-Medium-chain length Polyhydroxyalkanoate.  (cytosol)
   Genes: phaC [WP_085229219_1]

16. DPHAPC121
   CoA + C12:1-Medium-chain length Polyhydroxyalkanoate. -> (R)-Hydroxydodecanoyl-5-en-CoA + Medium-chain length Polyhydroxyalkanoate growing.  (cytosol)
   Genes: WP_085229091.1

17. PHAPC140
   (R)-3-hydroxytetradecanoyl-coa + Medium-chain length Polyhydroxyalkanoate growing. -> CoA + C14:0-Medium-chain length Polyhydroxyalkanoate.  (cytosol)
   Genes: phaC [WP_085229219_1]

18. DPHAPC140
   CoA + C14:0-Medium-chain length Polyhydroxyalkanoate. -> (R)-3-hydroxytetradecanoyl-coa + Medium-chain length Polyhydroxyalkanoate growing.  (cytosol)
   Genes: WP_085229091.1

19. 3R  3 Hydroxyacyl CoANADP oxidoreductase (RHACOAR140), EC 1.1.1.36
   3-Oxotetradecanoyl-CoA + H+ + NADPH <-> NADP+ + (R)-3-hydroxytetradecanoyl-coa  (cytosol)
   Genes: fabG [WP_085226627_1]

20. PHAPC141
   (R)-3-hydroxy-cis-myristol-7-eoyl-CoA + Medium-chain length Polyhydroxyalkanoate growing. -> CoA + C14:1-Medium-chain length Polyhydroxyalkanoate.  (cytosol)
   Genes: phaC [WP_085229219_1]

21. DPHAPC141
   CoA + C14:1-Medium-chain length Polyhydroxyalkanoate. -> (R)-3-hydroxy-cis-myristol-7-eoyl-CoA + Medium-chain length Polyhydroxyalkanoate growing.  (cytosol)
   Genes: WP_085229091.1

22. PHAPC60
   (R)-Hydroxyhexanoyl-CoA + Medium-chain length Polyhydroxyalkanoate growing. -> CoA + C6:0-Medium-chain length Polyhydroxyalkanoate  (cytosol)
   Genes: phaC [WP_085229219_1]

23. DPHAPC60
   CoA + C6:0-Medium-chain length Polyhydroxyalkanoate -> (R)-Hydroxyhexanoyl-CoA + Medium-chain length Polyhydroxyalkanoate growing.  (cytosol)
   Genes: WP_085229091.1

24. 3R  3 Hydroxyacyl CoANADP oxidoreductase (RHACOAR60), EC 1.1.1.36
   3-Oxohexanoyl-CoA + H+ + NADPH <-> NADP+ + (R)-Hydroxyhexanoyl-CoA  (cytosol)
   Genes: fabG [WP_085226627_1]

Genes: WP_085229091.1, phaC, fabG